A KEGG organism pathway
Organism: Roseomonas mucosa (Prokaryotes > Bacteria > Alphaproteobacteria > Roseomonas)
The steps and any description are KEGG's general ones. This genome's genes are matched to them by orthology.
Only part of this genome's gene assignments is listed here.

[Interactions and regulation (reference wiring, genes placed by orthology)]
* FOB66_07535 [cheA]/FOB66_22125 [cheA] activates FOB66_07525 [cheY]/FOB66_14585 [cheY] and cheB by phosphorylation.
* cheB activates and inhibits FOB66_13875 [mcp] by demethylation.
* FOB66_13875 [mcp] activates the complex of FOB66_07530 [cheW]/FOB66_22145 [cheW] + FOB66_07535 [cheA]/FOB66_22125 [cheA].
* FOB66_07525 [cheY]/FOB66_14585 [cheY] acts indirectly on the complex of fliM + fliG.
* The complex of fliM + fliG acts indirectly on motA.
* FOB66_07515 [cheR]/FOB66_22140 [cheR] activates and inhibits FOB66_13875 [mcp] by methylation.

[Genes]
* FOB66_07515: protein-glutamate O-methyltransferase CheR [K00575; EC 2.1.1.80]
* FOB66_22140: protein-glutamate O-methyltransferase CheR [K00575; EC 2.1.1.80]
* fliG (FOB66_06170): flagellar motor switch protein FliG [K02410]
* fliM (FOB66_14600): flagellar motor switch protein FliM [K02416]
* motA (FOB66_19485): flagellar motor stator protein MotA [K02556]
* FOB66_13875: HAMP domain-containing protein [K03406]
* FOB66_07535: hybrid sensor histidine kinase/response regulator [K03407; EC 2.7.13.3]
* FOB66_22125: response regulator [K03407; EC 2.7.13.3]
* FOB66_07530: chemotaxis protein CheW [K03408]
* FOB66_22145: chemotaxis protein CheW [K03408]
* cheB (FOB66_22120): chemotaxis-specific protein-glutamate methyltransferase CheB [K03412; EC 3.1.1.61, 3.5.1.44]
* FOB66_07525: response regulator [K03413]
* FOB66_14585: response regulator [K03413]

Name of this pathway: Bacterial chemotaxis - Roseomonas mucosa
KEGG pathway rmuc02030
Class: Cellular Processes > Cell motility
